Organism: Actinidia chinensis
Source: MapMan bin assignment (PLAZA 5.0)

Genes assigned to this bin (5):
Actinidia29936, Actinidia24722, Actinidia30225, Actinidia26021, Actinidia38483

MapMan bin: Protein homeostasis > ubiquitin-proteasome system > ubiquitin-fold protein conjugation > Cullin-based ubiquitylation complexes > SKP1-CUL1-FBX (SCF) E3 ubiquitin ligase complexes > UBQ-E2-recruiting component RBX1
Identifier: 19.2.2.8.1.3
Parent bin: Protein homeostasis > ubiquitin-proteasome system > ubiquitin-fold protein conjugation > Cullin-based ubiquitylation complexes > SKP1-CUL1-FBX (SCF) E3 ubiquitin ligase complexes
